Organism: Trifolium pratense
Source: RedcloverCyc enzyme list, placed on PMN pathways by enzyme name (computationally predicted pathway/genome database)

Reactions in order:
1. α-D-glucose 6-phosphate <=> β-D-glucose 6-phosphate (EC 5.1.3.15; spontaneous)
   enzyme: D-glucose 6-phosphate 1-epimerase, encoded by TP57577_TGAC_V2_GENE18412, TP57577_TGAC_V2_GENE2379, TP57577_TGAC_V2_GENE7132, TP57577_TGAC_V2_GENE4711, TP57577_TGAC_V2_GENE6623, TP57577_TGAC_V2_GENE9022, TP57577_TGAC_V2_GENE38751, TP57577_TGAC_V2_GENE30938, TP57577_TGAC_V2_GENE33284
2. UDP-α-D-glucose + diphosphate <=> α-D-glucopyranose 1-phosphate + UTP + H+ (EC 2.7.7.64, 2.7.7.9)
   no enzyme is linked to this step in the database
3. β-D-fructofuranose 6-phosphate <=> α-D-glucose 6-phosphate (EC 5.3.1.9)
   enzyme: glucose-6-phosphate isomerase, encoded by TP57577_TGAC_V2_GENE32590, TP57577_TGAC_V2_GENE28355
4. D-glucopyranose 6-phosphate <=> α-D-glucopyranose 1-phosphate (EC 5.4.2.2)
   enzyme: phosphoglucomutase, encoded by TP57577_TGAC_V2_GENE38283, TP57577_TGAC_V2_GENE1920, TP57577_TGAC_V2_GENE32691, TP57577_TGAC_V2_GENE17409
5. H+ + α-D-glucopyranose 1-phosphate + ATP => ADP-α-D-glucose + diphosphate (EC 2.7.7.27)
   enzyme: glucose-1-phosphate adenylyltransferase, encoded by TP57577_TGAC_V2_GENE39216, TP57577_TGAC_V2_GENE12440, TP57577_TGAC_V2_GENE38243, TP57577_TGAC_V2_GENE36984, TP57577_TGAC_V2_GENE37065, TP57577_TGAC_V2_GENE23129, TP57577_TGAC_V2_GENE18605, TP57577_TGAC_V2_GENE1271, TP57577_TGAC_V2_GENE1715, TP57577_TGAC_V2_GENE22544
6. ADP-α-D-glucose + a (1→4)-α-D-glucan => ADP + a (1→4)-α-D-glucan (EC 2.4.1.21)
   enzyme: glycogen synthase, encoded by TP57577_TGAC_V2_GENE9945, TP57577_TGAC_V2_GENE19389, TP57577_TGAC_V2_GENE32071, TP57577_TGAC_V2_GENE348, TP57577_TGAC_V2_GENE1045, TP57577_TGAC_V2_GENE36718, TP57577_TGAC_V2_GENE35578, TP57577_TGAC_V2_GENE4839, TP57577_TGAC_V2_GENE8813
7. a (1→4)-α-D-glucan => a (1,6)-α-D-glucosyl-(1,4)-α-glucan (EC 2.4.1.18)
   enzyme: 1,4-alpha-glucan branching enzyme, encoded by TP57577_TGAC_V2_GENE14440, TP57577_TGAC_V2_GENE19537, TP57577_TGAC_V2_GENE38178
8. n (1,6)-α-D-glucosyl-(1,4)-α-glucan + n H2O => n maltooligosaccharide + n (1,6)-α-D-glucosyl-(1,4)-α-glucan (EC 3.2.1.68)
   enzyme: Isoamylase, encoded by TP57577_TGAC_V2_GENE25465, TP57577_TGAC_V2_GENE24224, TP57577_TGAC_V2_GENE18118, TP57577_TGAC_V2_GENE39639, TP57577_TGAC_V2_GENE39641
9. n (1,6)-α-D-glucosyl-(1,4)-α-glucan => n amylopectin (location: chloroplast stroma)
   no enzyme is linked to this step in the database
10. ADP-α-D-glucose + n (1→4)-α-D-glucan => ADP + n α-amylose (EC 2.4.1.242)
   no enzyme is linked to this step in the database
   follows step 6
11. n α-amylose => n amylopectin (EC 2.4.1.18)
   no enzyme is linked to this step in the database
12. n amylopectin + α-amylose => n starch
   no enzyme is linked to this step in the database
   follows step 10, 9
13. sucrose + H2O => β-D-fructofuranose + D-glucopyranose (EC 3.2.1.26, 3.2.1.48)
   no enzyme is linked to this step in the database
14. D-glucopyranose + ATP => D-glucopyranose 6-phosphate + ADP + H+ (EC 2.7.1.1, 2.7.1.2)
   enzyme: hexokinase, encoded by TP57577_TGAC_V2_GENE10219, TP57577_TGAC_V2_GENE7477, TP57577_TGAC_V2_GENE33509, TP57577_TGAC_V2_GENE33537, TP57577_TGAC_V2_GENE37960, TP57577_TGAC_V2_GENE24854, TP57577_TGAC_V2_GENE23495, TP57577_TGAC_V2_GENE35438, TP57577_TGAC_V2_GENE26397, TP57577_TGAC_V2_GENE40352
   enzyme: glucokinase, encoded by TP57577_TGAC_V2_GENE22427
15. β-D-fructofuranose + ATP => H+ + β-D-fructofuranose 6-phosphate + ADP (EC 2.7.1.4)
   enzyme: fructokinase, encoded by TP57577_TGAC_V2_GENE39298, TP57577_TGAC_V2_GENE33509, TP57577_TGAC_V2_GENE16619, TP57577_TGAC_V2_GENE37960, TP57577_TGAC_V2_GENE34216, TP57577_TGAC_V2_GENE18854, TP57577_TGAC_V2_GENE40352, TP57577_TGAC_V2_GENE23746, TP57577_TGAC_V2_GENE3488, TP57577_TGAC_V2_GENE17389, TP57577_TGAC_V2_GENE22427
   follows step 13

Genes (60): TP57577_TGAC_V2_GENE18412, TP57577_TGAC_V2_GENE2379, TP57577_TGAC_V2_GENE7132, TP57577_TGAC_V2_GENE4711, TP57577_TGAC_V2_GENE6623, TP57577_TGAC_V2_GENE9022, TP57577_TGAC_V2_GENE38751, TP57577_TGAC_V2_GENE30938, TP57577_TGAC_V2_GENE33284, TP57577_TGAC_V2_GENE32590, TP57577_TGAC_V2_GENE28355, TP57577_TGAC_V2_GENE38283, TP57577_TGAC_V2_GENE1920, TP57577_TGAC_V2_GENE32691, TP57577_TGAC_V2_GENE17409, TP57577_TGAC_V2_GENE39216, TP57577_TGAC_V2_GENE12440, TP57577_TGAC_V2_GENE38243, TP57577_TGAC_V2_GENE36984, TP57577_TGAC_V2_GENE37065, TP57577_TGAC_V2_GENE23129, TP57577_TGAC_V2_GENE18605, TP57577_TGAC_V2_GENE1271, TP57577_TGAC_V2_GENE1715, TP57577_TGAC_V2_GENE22544, TP57577_TGAC_V2_GENE9945, TP57577_TGAC_V2_GENE19389, TP57577_TGAC_V2_GENE32071, TP57577_TGAC_V2_GENE348, TP57577_TGAC_V2_GENE1045, TP57577_TGAC_V2_GENE36718, TP57577_TGAC_V2_GENE35578, TP57577_TGAC_V2_GENE4839, TP57577_TGAC_V2_GENE8813, TP57577_TGAC_V2_GENE14440, TP57577_TGAC_V2_GENE19537, TP57577_TGAC_V2_GENE38178, TP57577_TGAC_V2_GENE25465, TP57577_TGAC_V2_GENE24224, TP57577_TGAC_V2_GENE18118, TP57577_TGAC_V2_GENE39639, TP57577_TGAC_V2_GENE39641, TP57577_TGAC_V2_GENE10219, TP57577_TGAC_V2_GENE7477, TP57577_TGAC_V2_GENE33509, TP57577_TGAC_V2_GENE33537, TP57577_TGAC_V2_GENE37960, TP57577_TGAC_V2_GENE24854, TP57577_TGAC_V2_GENE23495, TP57577_TGAC_V2_GENE35438, TP57577_TGAC_V2_GENE26397, TP57577_TGAC_V2_GENE40352, TP57577_TGAC_V2_GENE22427, TP57577_TGAC_V2_GENE39298, TP57577_TGAC_V2_GENE16619, TP57577_TGAC_V2_GENE34216, TP57577_TGAC_V2_GENE18854, TP57577_TGAC_V2_GENE23746, TP57577_TGAC_V2_GENE3488, TP57577_TGAC_V2_GENE17389

The pathway described above is: superpathway of sucrose and starch metabolism I (non-photosynthetic tissue)

Identifier: PWYQT-4466
Sub-pathways: starch biosynthesis; sucrose degradation III (sucrose invertase)
Evidence in the reference record: computational
